Protein lipoylation via endogenous pathway in Natronincola peptidivorans

Class: Protein modification. Proteins placed by automatic annotation (unreviewed entries).

Sub-pathway: protein N(6)-(lipoyl)lysine from octanoyl-[acyl-carrier-protein]
Step 1 of 2: lipoyl(octanoyl) transferase (EC 2.3.1.181). Genes: lipB (SAMN05660297_01154, A0A1I0B076), lipB (SAMN05660297_01324, A0A1I0BLN2), lipB (SAMN05660297_01341, A0A1I0BPJ3)
  octanoyl-[ACP] + L-lysyl-[protein] = N(6)-octanoyl-L-lysyl-[protein] + holo-[ACP] + H(+) [RHEA:17665]
Step 2 of 2: lipoyl synthase (EC 2.8.1.8). Genes: lipA (SAMN05660297_01153, A0A1I0B040), lipA (SAMN05660297_01333, A0A1I0BM30), lipA (SAMN05660297_01323, A0A1I0BN58)
  [[Fe-S] cluster scaffold protein carrying a second [4Fe-4S](2+) cluster] + N(6)-octanoyl-L-lysyl-[protein] + 2 oxidized [2Fe-2S]-[ferredoxin] + 2 S-adenosyl-L-methionine + 4 H(+) = [[Fe-S] cluster scaffold protein] + N(6)-[(R)-dihydrolipoyl]-L-lysyl-[protein] + 4 Fe(3+) + 2 hydrogen sulfide + 2 5'-deoxyadenosine + 2 L-methionine + 2 reduced [2Fe-2S]-[ferredoxin] [RHEA:16585]
